Pyrimidine metabolism - Isosphaera pallida
KEGG pathway ipa00240
Organism: Isosphaera pallida (Prokaryotes > Bacteria > Planctomycetota > Isosphaera)
Projected from a reference pathway through KEGG orthologs, so not all of it need apply to this organism.
Class: Metabolism > Nucleotide metabolism

Pyrimidine ribonucleotide biosynthesis, UMP => UDP/UTP,CDP/CTP (module M00052, complete in this genome)
1) UMP <=> UDP. ATP + UMP <=> ADP + UDP (R00158, EC 2.7.4.22). Catalysed by uridylate kinase: Isop_1596.
2) UDP <=> UTP. ATP + UDP <=> ADP + UTP (R00156, EC 2.7.4.6). Catalysed by nucleoside-diphosphate kinase: Isop_1641.
3) UTP => CTP. ATP + UTP + Ammonia <=> ADP + Orthophosphate + CTP (R00571, EC 6.3.4.2). Catalysed by CTP synthase: Isop_1555. Alternatively: ATP + UTP + L-Glutamine + H2O <=> ADP + Orthophosphate + CTP + L-Glutamate (R00573, EC 6.3.4.2). Catalysed by CTP synthase: Isop_1555.
4) CTP <=> CDP. ATP + CDP <=> ADP + CTP (R00570, EC 2.7.4.6). Catalysed by nucleoside-diphosphate kinase: Isop_1641.

De novo pyrimidine biosynthesis, glutamine (+ PRPP) => UMP (module M00051, partly present)
1) L-Glutamine => Carbamoyl phosphate. 2 ATP + L-Glutamine + HCO3- + H2O <=> 2 ADP + Orthophosphate + L-Glutamate + Carbamoyl phosphate (R00575, EC 6.3.5.5). Catalysed by carbamoyl-phosphate synthase large subunit: Isop_0006; carbamoyl-phosphate synthase small subunit: Isop_3353.
2) Carbamoyl phosphate => N-Carbamoyl-L-aspartate. Carbamoyl phosphate + L-Aspartate <=> Orthophosphate + N-Carbamoyl-L-aspartate (R01397, EC 2.1.3.2). Catalysed by aspartate carbamoyltransferase catalytic subunit: Isop_1493.
3) N-Carbamoyl-L-aspartate <=> (S)-Dihydroorotate. (S)-Dihydroorotate + H2O <=> N-Carbamoyl-L-aspartate (R01993, EC 3.5.2.3). Catalysed by dihydroorotase: Isop_1492.
4) (S)-Dihydroorotate <=> Orotate. (S)-Dihydroorotate + NAD+ <=> Orotate + H+ + NADH (R01869, EC 1.3.1.14). Catalysed by dihydroorotate dehydrogenase electron transfer subunit: Isop_2754; dihydroorotate dehydrogenase (NAD+) catalytic subunit: Isop_3090.
5) Orotate + 5-Phospho-alpha-D-ribose 1-diphosphate <=> Orotidine 5'-phosphate. Orotidine 5'-phosphate + Diphosphate <=> Orotate + 5-Phospho-alpha-D-ribose 1-diphosphate (R01870, EC 2.4.2.10). Catalysed by orotate phosphoribosyltransferase: Isop_2956.
6) Orotidine 5'-phosphate => UMP. Orotidine 5'-phosphate <=> UMP + CO2 (R00965, EC 4.1.1.23). Catalysed by orotidine-5'-phosphate decarboxylase: Isop_1802.

Pyrimidine deoxyribonucleotide biosynthesis, UDP => dTTP (module M00938, partly present)
1) UDP => dUDP. dUDP + Thioredoxin disulfide + H2O <=> Thioredoxin + UDP (R02018, EC 1.17.4.1). Catalysed by ribonucleoside-diphosphate reductase alpha chain: Isop_1592.
2) dUDP <=> dUTP. ATP + dUDP <=> ADP + dUTP (R02331, EC 2.7.4.6). Catalysed by nucleoside-diphosphate kinase: Isop_1641.
3) dUTP => dUMP. Reaction R02100. No gene is listed for this step.
4) dUMP => dTMP. dUMP + 5,10-Methylenetetrahydrofolate <=> Dihydrofolate + dTMP (R02101, EC 2.1.1.45). Catalysed by thymidylate synthase: Isop_2207.
5) dTMP => dTDP. ATP + dTMP <=> ADP + dTDP (R02094, EC 2.7.4.9). Catalysed by dTMP kinase: Isop_0906.
6) dTDP <=> dTTP. ATP + dTDP <=> ADP + dTTP (R02093, EC 2.7.4.6). Catalysed by nucleoside-diphosphate kinase: Isop_1641.

Deoxyribonucleotide biosynthesis, ADP/GDP/CDP/UDP => dATP/dGTP/dCTP/dUTP (module M00053, partly present)
1) ADP => dADP. dADP + Thioredoxin disulfide + H2O <=> Thioredoxin + ADP (R02017, EC 1.17.4.1). Catalysed by ribonucleoside-diphosphate reductase alpha chain: Isop_1592.
2) dADP => dATP. ATP + dADP <=> ADP + dATP (R01137, EC 2.7.4.6). Catalysed by nucleoside-diphosphate kinase: Isop_1641.
3) New starting compound: GDP => dGDP. dGDP + Thioredoxin disulfide + H2O <=> GDP + Thioredoxin (R02019, EC 1.17.4.1). Catalysed by ribonucleoside-diphosphate reductase alpha chain: Isop_1592.
4) dGDP => dGTP. ATP + dGDP <=> ADP + dGTP (R01857, EC 2.7.4.6). Catalysed by nucleoside-diphosphate kinase: Isop_1641.
5) New starting compound: CDP => dCDP. dCDP + Thioredoxin disulfide + H2O <=> Thioredoxin + CDP (R02024, EC 1.17.4.1). Catalysed by ribonucleoside-diphosphate reductase alpha chain: Isop_1592.
6) dCDP <=> dCTP. ATP + dCDP <=> ADP + dCTP (R02326, EC 2.7.4.6). Catalysed by nucleoside-diphosphate kinase: Isop_1641.
7) New starting compound: UDP => dUDP. Reaction R02018 (Isop_1592), as in step 1 of module M00938.
8) dUDP <=> dUTP. Reaction R02331 (Isop_1641), as in step 2 of module M00938.

Further reactions
  Aminoacrylate => 3-Oxopropanoate. Aminoacrylate + H2O <=> 3-Oxopropanoate + Ammonia (R09983, EC 3.5.1.-). Catalysed by aminoacrylate hydrolase: Isop_2245.
  Uracil => UMP. UMP + Diphosphate <=> Uracil + 5-Phospho-alpha-D-ribose 1-diphosphate (R00966, EC 2.4.2.9). Catalysed by uracil phosphoribosyltransferase: Isop_1215; pyrimidine operon attenuation protein / uracil phosphoribosyltransferase: Isop_1494.
  UMP => Uridine. UMP + H2O <=> Uridine + Orthophosphate (R00963, EC 3.1.3.5). Catalysed by 5'/3'-nucleotidase: Isop_3030, 5'-nucleotidase (Isop_0013).
  Uracil <=> Pseudouridine 5'-phosphate. Uracil + D-Ribose 5-phosphate <=> Pseudouridine 5'-phosphate + H2O (R01055, EC 4.2.1.70). Catalysed by pseudouridylate synthase: Isop_0436.
  Uridine <=> Uracil. Uridine + Orthophosphate <=> Uracil + alpha-D-Ribose 1-phosphate (R01876, EC 2.4.2.2). Catalysed by pyrimidine-nucleoside phosphorylase: Isop_2999.
  dUMP => dUDP. ATP + dUMP <=> ADP + dUDP (R02098, EC 2.7.4.9). Catalysed by dTMP kinase: Isop_0906.
  dUMP => Deoxyuridine. dUMP + H2O <=> Deoxyuridine + Orthophosphate (R02102, EC 3.1.3.5). Catalysed by 5'/3'-nucleotidase: Isop_3030, 5'-nucleotidase.
  Deoxyuridine <=> Uracil. Deoxyuridine + Orthophosphate <=> Uracil + 2-Deoxy-D-ribose 1-phosphate (R02484, EC 2.4.2.2). Catalysed by pyrimidine-nucleoside phosphorylase: Isop_2999.
  dTMP => Thymidine. dTMP + H2O <=> Thymidine + Orthophosphate (R01569, EC 3.1.3.5). Catalysed by 5'/3'-nucleotidase: Isop_3030, 5'-nucleotidase.
  Thymidine <=> Thymine + 2-Deoxy-D-ribose 1-phosphate. Thymidine + Orthophosphate <=> Thymine + 2-Deoxy-D-ribose 1-phosphate (R01570, EC 2.4.2.2). Catalysed by pyrimidine-nucleoside phosphorylase: Isop_2999.
  dTTP => dTMP. dTTP + H2O <=> dTMP + Diphosphate (R11323, EC 3.6.1.-). Catalysed by nucleoside triphosphate pyrophosphatase: Isop_1055.
  UTP => UMP. UTP + H2O <=> UMP + Diphosphate (R00662, EC 3.6.1.-). Catalysed by nucleoside triphosphate pyrophosphatase: Isop_1055.
  CTP => CMP. CTP + H2O <=> CMP + Diphosphate (R00515, EC 3.6.1.-). Catalysed by nucleoside triphosphate pyrophosphatase: Isop_1055.
  Cytosine <=> Cytidine. Cytidine + Orthophosphate <=> Cytosine + alpha-D-Ribose 1-phosphate (R02296, EC 2.4.2.2). Catalysed by pyrimidine-nucleoside phosphorylase: Isop_2999.
  CMP => Cytidine. CMP + H2O <=> Cytidine + Orthophosphate (R00511, EC 3.1.3.5). Catalysed by 5'/3'-nucleotidase: Isop_3030, 5'-nucleotidase.
  CMP <=> CDP. ATP + CMP <=> ADP + CDP (R00512, EC 2.7.4.25). Catalysed by CMP/dCMP kinase: Isop_0630.
  dCTP => dCMP. dCTP + H2O <=> dCMP + Diphosphate (R01668, EC 3.6.1.12). Catalysed by dCTP diphosphatase: Isop_1194.
  dCMP => Deoxycytidine. dCMP + H2O <=> Deoxycytidine + Orthophosphate (R01664, EC 3.1.3.5). Catalysed by 5'/3'-nucleotidase: Isop_3030, 5'-nucleotidase.
  dCMP <=> dCDP. ATP + dCMP <=> ADP + dCDP (R01665, EC 2.7.4.25). Catalysed by CMP/dCMP kinase: Isop_0630.
  2'-Deoxy-5-hydroxymethylcytidine-5'-diphosphate => 2'-Deoxy-5-hydroxymethylcytidine-5'-triphosphate. 2'-Deoxy-5-hydroxymethylcytidine-5'-diphosphate + ATP <=> 2'-Deoxy-5-hydroxymethylcytidine-5'-triphosphate + ADP (R00139, EC 2.7.4.6). Catalysed by nucleoside-diphosphate kinase: Isop_1641.
  Deoxycytidine => Deoxyuridine. Deoxycytidine + H2O <=> Deoxyuridine + Ammonia (R02485, EC 3.5.4.5). Catalysed by cytidine deaminase: Isop_1044.
  Cytidine => Uridine. Cytidine + H2O <=> Uridine + Ammonia (R01878, EC 3.5.4.5). Catalysed by cytidine deaminase: Isop_1044.
  P1,P4-Bis(5'-uridyl) tetraphosphate => UTP. P1,P4-Bis(5'-uridyl) tetraphosphate + H2O <=> UTP + UMP (R00969, EC 3.6.1.17). Catalysed by bis(5'-nucleosidyl)-tetraphosphatase: Isop_0905.
  2',3'-Cyclic UMP => 3'-UMP. 2',3'-Cyclic UMP + H2O <=> 3'-UMP (R03538, EC 3.1.4.16). Catalysed by 2',3'-cyclic-nucleotide 2'-phosphodiesterase: Isop_2494.
  3'-UMP => Uridine. 3'-UMP + H2O <=> Uridine + Orthophosphate (R01877, EC 3.1.3.6). Catalysed by 5'/3'-nucleotidase: Isop_3030, 5'-nucleotidase.
  2',3'-Cyclic CMP => 3'-CMP. 2',3'-Cyclic CMP + H2O <=> 3'-CMP (R03929, EC 3.1.4.16). Catalysed by 2',3'-cyclic-nucleotide 2'-phosphodiesterase: Isop_2494.
  3'-CMP => Cytidine. 3'-CMP + H2O <=> Cytidine + Orthophosphate (R02370, EC 3.1.3.6). Catalysed by 5'/3'-nucleotidase: Isop_3030, 5'-nucleotidase.

Modules complete in this genome
  Pyrimidine ribonucleotide biosynthesis, UMP => UDP/UTP,CDP/CTP (M00052)
